L-proline biosynthesis in Adlercreutzia caecimuris B7

Class: Amino-acid biosynthesis. Proteins placed by automatic annotation (unreviewed entries).

Sub-pathway: L-glutamate 5-semialdehyde from L-glutamate
Step 1 of 2: glutamate 5-kinase (EC 2.7.2.11). Genes: proB (C811_00825, R9KZ00)
  L-glutamate + ATP = L-glutamyl 5-phosphate + ADP [RHEA:14877]
Step 2 of 2: glutamate-5-semialdehyde dehydrogenase (EC 1.2.1.41). Genes: proA (C811_00824, R9KYF2)
  L-glutamate 5-semialdehyde + phosphate + NADP(+) = L-glutamyl 5-phosphate + NADPH + H(+) [RHEA:19541]

Sub-pathway: L-proline from L-glutamate 5-semialdehyde
Step 1 of 1: pyrroline-5-carboxylate reductase (EC 1.5.1.2). Genes: proC (C811_01962, R9KVW0)
  L-proline + NADP(+) = (S)-1-pyrroline-5-carboxylate + NADPH + 2 H(+) [RHEA:14109]
  L-proline + NAD(+) = (S)-1-pyrroline-5-carboxylate + NADH + 2 H(+) [RHEA:14105]
